LPS lipid A biosynthesis in Streptomyces mesophilus

Class: Bacterial outer membrane biogenesis. Proteins placed by automatic annotation (unreviewed entries).

Member: UDP-N-acetylglucosamine diphosphorylase (EC 2.7.7.23); glucosamine-1-phosphate N-acetyltransferase (EC 2.3.1.157). Genes: glmU (G6045_22015, A0A6G4XL95)
  N-acetyl-alpha-D-glucosamine 1-phosphate + UTP + H(+) = UDP-N-acetyl-alpha-D-glucosamine + diphosphate [RHEA:13509]
  alpha-D-glucosamine 1-phosphate + acetyl-CoA = N-acetyl-alpha-D-glucosamine 1-phosphate + CoA + H(+) [RHEA:13725]
